Disease: immunodeficiency 56
Species: Mus musculus
Database: Rat Genome Database disease ontology annotations
Description: A combined T cell and B cell immunodeficiency characterized by B- and T-cell defects including defective class-switched B cells, low IgG, defective antibody response, and defective T-cell responses to certain antigens, and variable dysfunction of NK cells that has material basis in homozygous or compound heterozygous mutation in the IL21R gene on chromosome 16p12.1.
Identifier: DOID:0111982
Synonyms: combined immunodeficiency due to IL21R deficiency; cryptosporidiosis-chronic cholangitis-liver disease syndrome; IL21R immunodeficiency; IL21R-RELATED CONDITION; IMD56; immunodeficiency type 56
Parent terms: is a autosomal recessive disease; is a combined T cell and B cell immunodeficiency
Evidence codes: ISO sequence orthology

Genes annotated directly (1):
- Il21r (interleukin 21 receptor): ISO from OMIM; ISO from ClinVar PMID:18254984
